AGORA2 Murdochiella vaginalis DSM 102237: Vitamin B2 metabolism
Organism: Murdochiella vaginalis DSM 102237
3 reactions and 2 genes.
Reactions are grouped by the subsystem they have in other AGORA2 strains.

reaction | equation | compartment | EC | gene rule | PMID
GTPDPK: GTP diphosphokinase | ATP + GTP => AMP + Guanosine 3-diphosphate 5-triphosphate + H+ | cytoplasm | 2.7.6.5 | BN8034_RS04890 | -
RBFK: Riboflavin Kinase | ATP + Riboflavin => ADP + FMN + H+ | cytoplasm | 2.7.1.26 | BN8034_RS05260 | -
FMNAT: FMN Adenylyltransferase | ATP + FMN + H+ => FAD + Diphosphate | cytoplasm | 2.7.7.2 | BN8034_RS05260 | -

Genes: BN8034_RS05260, BN8034_RS04890